Glycerolipid metabolism in Mycolicibacterium aubagnense
Subsystem of 319707.12 (emmamglass/ProbioticsAndWomensHealth), a genome-scale metabolic model of Mycolicibacterium aubagnense. It holds 11 reactions and 59 genes.
The model file names no subsystems; reactions are grouped by the subsystem or pathway that their identifiers have in BiGG, VMH, KEGG or MetaCyc, so a group may be only a fragment of its pathway.
Gene identifiers with a prefix, such as mgro:FZ046_22435, appear to be sequence matches in KEGG and can belong to other species.

1. Acyl-Coa:1,2-Diacyl-Sn-Glycerol O-Acyltransferase, EC 2.3.1.20
   CoA + Triglyceride <=> 1,2-Diacyl-sn-glycerol + Acyl-CoA  (cytosol)
   Genes: mgro:FZ046_22435 or mdx:BTO20_02805 or myn:MyAD_12465 or mgo:AFA91_33145 or mphl:MPHLCCUG_04333 or mva:Mvan_0444 or mdx:BTO20_24845 or mjl:Mjls_1389 or mdx:BTO20_04630 or myn:MyAD_05125 or msa:Mycsm_05403 or mft:XA26_02590 or mrh:MycrhN_0026 or asd:AS9A_2342 or mtu:Rv2285 or mgro:FZ046_05105 or mmc:Mmcs_4183 or myv:G155_12935 or msa:Mycsm_04308 or mrh:MycrhN_6108 or mjl:Mjls_4405 or mll:B1R94_07400 or mkr:MKOR_32900 or rhs:A3Q41_00978

2. UDPglucose:1,2-diacylglycerol 3-D-glucosyltransferase, EC 2.4.1.157, 2.4.1.336
   UDP-glucose + 1,2-Diacyl-sn-glycerol <=> Glcbeta1->3acyl2Gro + UDP  (cytosol)
   Genes: moy:CVS54_00194 or cyi:CBM981_2360

3. Diacylglycerol Acylhydrolase, EC 3.1.1.3, 3.1.1.79
   H2O + 1,2-Diacyl-sn-glycerol <=> Carboxylic acid + Glyceride + H+  (cytosol)
   Genes: mmae:MMARE11_14600 or rfa:A3L23_02257 or mab:MAB_4351 or mli:MULP_01676 or cgt:cgR_1543 or rha:RHA1_ro04722 or mkn:MKAN_22565 or aef:GEV26_05150

4. Monoacylglycerol Acylhydrolase, EC 3.1.1.23, 3.1.1.79
   H2O + Glyceride <=> Carboxylic acid + H+ + Glycerol  (cytosol)
   Genes: spir:CWM47_29270 or rhw:BFN03_00240 or dpt:Deipr_1395

5. ATP:glycerol 3-phosphotransferase, EC 2.7.1.30
   ATP + Glycerol <=> ADP + H+ + Glycerol-3-phosphate  (cytosol)
   Genes: mcht:MCHIJ_18030

6. Sn-Glycerol-3-Phosphate Phosphohydrolase, EC 3.1.3.21
   Glycerol-3-phosphate + H2O => Glycerol + Phosphate  (cytosol)
   Genes: mrh:MycrhN_4681 or mdx:BTO20_03300 or kbs:EPA93_35165 or mhib:MHIB_13000 or jte:ASJ30_01335

7. Aldose reductase, EC 1.1.1.2, 1.1.1.21, 1.1.1.372
   NADP + Glycerol <=> NADPH + H+ + D-Glyceraldehyde  (cytosol)
   Genes: dtx:ATSB10_10110

8. D-Glyceraldehyde:Nad+ Oxidoreductase, EC 1.2.1.3
   H2O + NAD + D-Glyceraldehyde => NADH + 2 H+ + Glycerate  (cytosol)
   Genes: mter:4434518_03495 or mdx:BTO20_34820 or mnv:MNVI_29360 or mpa:MAP_1658 or mcht:MCHIJ_20770 or mphl:MPHLCCUG_03719 or bxe:Bxe_A0172 or mgro:FZ046_12905 or mhas:MHAS_04151 or mcb:Mycch_2488 or mthn:4412656_00421

9. ATP:1,2-diacylglycerol 3-phosphotransferase, EC 2.7.1.107
   ATP + 1,2-Diacyl-sn-glycerol <=> ADP + H+ + 1,2-diacyl-sn-glycerol 3-phosphate  (cytosol)
   Genes: gru:GCWB2_23760 or mrh:MycrhN_4429 or rti:DC20_00135

10. Triacylglycerol acylhydrolase, EC 3.1.1.3
   H2O + Triglyceride <=> 1,2-Diacyl-sn-glycerol + Fatty acid + H+  (cytosol)
   Genes: mmae:MMARE11_14600 or rfa:A3L23_02257 or mab:MAB_4351 or mli:MULP_01676 or cgt:cgR_1543 or rha:RHA1_ro04722 or mkn:MKAN_22565 or aef:GEV26_05150

11. Digalactosyl-diacylglycerol galactohydrolase, EC 3.2.1.22
   2,3-Di-O-acyl-1-O-(6-O-alpha-D-galactosyl-beta-D-galactosyl)-D- glycerol + H2O <=> MGDG + alpha-D-Galactose  (cytosol)
   Genes: mdx:BTO20_06525

Genes: mgro:FZ046_22435, mdx:BTO20_02805, myn:MyAD_12465, mgo:AFA91_33145, mphl:MPHLCCUG_04333, mva:Mvan_0444, mdx:BTO20_24845, mjl:Mjls_1389, mdx:BTO20_04630, myn:MyAD_05125, msa:Mycsm_05403, mft:XA26_02590, mrh:MycrhN_0026, asd:AS9A_2342, mtu:Rv2285, mgro:FZ046_05105, mmc:Mmcs_4183, myv:G155_12935, msa:Mycsm_04308, mrh:MycrhN_6108, mjl:Mjls_4405, mll:B1R94_07400, mkr:MKOR_32900, rhs:A3Q41_00978, mrh:MycrhN_4681, mdx:BTO20_03300, kbs:EPA93_35165, mhib:MHIB_13000, jte:ASJ30_01335, moy:CVS54_00194, cyi:CBM981_2360, mmae:MMARE11_14600, rfa:A3L23_02257, mab:MAB_4351, mli:MULP_01676, cgt:cgR_1543, rha:RHA1_ro04722, mkn:MKAN_22565, aef:GEV26_05150, spir:CWM47_29270, rhw:BFN03_00240, dpt:Deipr_1395, mter:4434518_03495, mdx:BTO20_34820, mnv:MNVI_29360, mpa:MAP_1658, mcht:MCHIJ_20770, mphl:MPHLCCUG_03719, bxe:Bxe_A0172, mgro:FZ046_12905, mhas:MHAS_04151, mcb:Mycch_2488, mthn:4412656_00421, mdx:BTO20_06525, gru:GCWB2_23760, mrh:MycrhN_4429, rti:DC20_00135, mcht:MCHIJ_18030, dtx:ATSB10_10110